Carnobacterium maltaromaticum ClWan1

Carbohydrate-active enzymes of this genome, by CAZy family (locus or protein name [GenBank protein]).
Taxonomy ID: 2751
Lineage: cellular organisms; Bacteria; Bacillati; Bacillota; Bacilli; Lactobacillales; Carnobacteriaceae; Carnobacterium
Glycoside Hydrolases (GH) in 62 proteins; GlycosylTransferases (GT) in 35 proteins; Carbohydrate Esterases (CE) in 6 proteins; Auxiliary Activitys (AA) in 3 proteins; Carbohydrate-Binding Modules (CBM) in 15 proteins

GH1 (15): ABTW19_01400 [XVY11856.1]; ABTW19_00780 [XVY11742.1]; ABTW19_14740 [XVY11323.1]; ABTW19_10515 [XVY10531.1]; ABTW19_08475 [XVY10154.1]; ABTW19_11225 [XVY10664.1]; ABTW19_14780 [XVY11331.1]; ABTW19_02365 [XVY12037.1]; ABTW19_12295 [XVY10873.1]; ABTW19_11075 [XVY10635.1]; ABTW19_02160 [XVY12000.1]; ABTW19_15125 [XVY11396.1]; ABTW19_13290 (AscB) [XVY11054.1]; ABTW19_14990 [XVY11372.1]; ABTW19_00340 [XVY11663.1]
GH3 (4): ABTW19_12600 [XVY10918.1]; ABTW19_12560 [XVY10910.1]; ABTW19_07185 [XVY12940.1]; ABTW19_15920 (BglX) [XVY11546.1]
GH4 (3): ABTW19_11715 [XVY10761.1]; ABTW19_07815 [XVY13059.1]; ABTW19_01420 [XVY11860.1]
GH13 (3): ABTW19_08885 [XVY10218.1]; ABTW19_08925 [XVY10225.1]; ABTW19_13760 (TreC) [XVY11139.1]
GH18 (1): ABTW19_10955 [XVY10611.1]
GH18+CBM5 (2): ABTW19_15135 [XVY11398.1]; ABTW19_15130 [XVY11397.1]
GH23 (1): ABTW19_08665 [XVY10190.1]
GH25 (1): ABTW19_09240 [XVY10286.1]
GH25+CBM50 (1): ABTW19_04290 [XVY12384.1]
GH32 (2): ABTW19_13575 [XVY11104.1]; ABTW19_00095 [XVY11617.1]
GH35 (1): ABTW19_01110 [XVY11802.1]
GH36 (1): ABTW19_01100 [XVY11800.1]
GH38 (4): ABTW19_02655 [XVY12092.1]; ABTW19_11690 [XVY10756.1]; ABTW19_11185 [XVY10656.1]; ABTW19_11595 (MngB) [XVY10737.1]
GH42 (1): ABTW19_01105 [XVY11801.1]
GH65 (1): ABTW19_08895 [XVY10220.1]
GH73 (4): ABTW19_01000 [XVY11781.1]; ABTW19_09785 [XVY10390.1]; ABTW19_01980 [XVY11968.1]; ABTW19_11920 [XVY10801.1]
GH73+CBM50+CBM50 (1): ABTW19_05940 [XVY12698.1]
GH73+CBM50+CBM50+CBM50+CBM50+CBM50+CBM50+CBM50 (1): ABTW19_03005 [XVY12133.1]
GH84 (1): ABTW19_11215 [XVY10662.1]
GH85+CBM32 (1): ABTW19_07615 [XVY13021.1]
GH92 (1): ABTW19_11125 [XVY10645.1]
GH94 (1): ABTW19_15925 [XVY11547.1]
GH125 (2): ABTW19_11190 [XVY10657.1]; ABTW19_02670 [XVY12095.1]
GH126 (1): ABTW19_12015 [XVY10819.1]
GH170 (5): ABTW19_11020 [XVY10624.1]; ABTW19_01265 [XVY11831.1]; ABTW19_06610 [XVY12830.1]; ABTW19_00940 [XVY11769.1]; ABTW19_04140 [XVY12355.1]
GH194 (1): ABTW19_11090 [XVY10638.1]
GHnc (1): ABTW19_11950 [XVY10807.1]
GT2 (11): ABTW19_09680 [XVY10369.1]; ABTW19_09685 [XVY10370.1]; ABTW19_09765 [XVY10386.1]; ABTW19_09780 [XVY10389.1]; ABTW19_11380 (fragment) [XVY10695.1]; ABTW19_09660 [XVY10365.1]; ABTW19_00455 [XVY11685.1]; ABTW19_12000 [XVY10816.1]; ABTW19_09745 [XVY10382.1]; ABTW19_12570 [XVY10912.1]; ABTW19_09775 [XVY10388.1]
GT4 (14): ABTW19_14010 [XVY11189.1]; ABTW19_09715 [XVY10376.1]; ABTW19_09700 [XVY10373.1]; ABTW19_14030 [XVY11193.1]; ABTW19_09050 (fragment) [XVY10250.1]; ABTW19_09060 [XVY10252.1]; ABTW19_08185 [XVY13131.1]; ABTW19_11405 [XVY10700.1]; ABTW19_08375 [XVY10134.1]; ABTW19_08180 [XVY13130.1]; ABTW19_11370 [XVY10693.1]; ABTW19_00465 [XVY11687.1]; ABTW19_09045 [XVY10249.1]; ABTW19_09730 [XVY10379.1]
GT26 (2): ABTW19_14035 [XVY11194.1]; ABTW19_13995 (fragment) [XVY11186.1]
GT28 (1): ABTW19_03545 (MurG) [XVY12238.1]
GT51 (3): ABTW19_07560 [XVY13010.1]; ABTW19_05215 [XVY12561.1]; ABTW19_03215 [XVY12173.1]
GT119 (4): ABTW19_02175 (RodA) [XVY12003.1]; ABTW19_02180 [XVY12004.1]; ABTW19_04375 [XVY12400.1]; ABTW19_02460 [XVY12056.1]
CE4 (2): ABTW19_10165 [XVY10464.1]; ABTW19_03370 [XVY12203.1]
CE9 (3): ABTW19_09640 (NagA) [XVY10361.1]; ABTW19_08515 (NagA) [XVY10162.1]; ABTW19_15845 (NagA) [XVY11532.1]
AA10 (1): ABTW19_15330 [XVY11436.1]
AA10+CBM12 (1): ABTW19_15940 [XVY11550.1]
AA10+CBM5+CBM5 (1): ABTW19_11900 [XVY10797.1]
CBM6 (1): ABTW19_10845 [XVY10591.1]
CBM34+GH13 (1): ABTW19_08920 [XVY13179.1]
CBM50 (4): ABTW19_05070 [XVY12534.1]; ABTW19_15395 [XVY11449.1]; ABTW19_15580 [XVY11484.1]; ABTW19_01785 [XVY11930.1]
CBM50+CBM50+CE4 (1): ABTW19_08135 [XVY13121.1]